One subsystem of Path2Models BMID000000142142, a genome-scale metabolic model of Polaribacter sp. MED152: 1 reaction and 4 genes.
The model assigns no subsystems; reactions are grouped by the KEGG pathway of their KEGG reaction, so a group may be only a fragment of its pathway. Arrows are two-way because the pipeline did not curate directions.

reaction | equation | compartment | EC | gene rule | PMID
Acetyl-CoA:carbon-dioxide ligase (ADP-forming) | H(+) + malonyl-CoA(5-) + ADP + phosphate ⇌ acetyl-CoA(4-) + ATP + bicarbonate | intracellular | 6.4.1.2 | MED152_03425 or MED152_09230 or MED152_09235 or MED152_11114 | -

Genes: MED152_03425, MED152_09230, MED152_09235, MED152_11114

Subsystem: Aflatoxin biosynthesis